MapMan bin: Secondary metabolism > terpenoids > methylerythritol phosphate (MEP) pathway > 4-hydroxy-3-methylbut-2-enyl diphosphate synthase
Species: Physcomitrium patens
Database: MapMan bin assignment (PLAZA 5.0)
Identifier: 9.1.2.7
Parent bin: Secondary metabolism > terpenoids > methylerythritol phosphate (MEP) pathway

Genes assigned to this bin (3):
- LOC112274517 (4-hydroxy-3-methylbut-2-en-1-yl diphosphate synthase (ferredoxin), chloroplastic)
- LOC112275376 (4-hydroxy-3-methylbut-2-en-1-yl diphosphate synthase (ferredoxin), chloroplastic)
- LOC112296118 (4-hydroxy-3-methylbut-2-en-1-yl diphosphate synthase (ferredoxin), chloroplastic)
